Organism: Fusarium vanettenii 77-13-4. Proteins placed by automatic annotation (unreviewed entries).

Sub-pathway: myo-inositol from D-glucose 6-phosphate
Step 1 of 2: inositol-3-phosphate synthase (EC 5.5.1.4). Genes: NECHADRAFT_69367 (C7YRF1)
  D-glucose 6-phosphate = 1D-myo-inositol 3-phosphate [RHEA:10716]
Step 2 of 2: inositol-phosphate phosphatase (EC 3.1.3.25). Genes: NECHADRAFT_33034 (C7Z621), NECHADRAFT_72308 (C7ZPK9)
  a myo-inositol phosphate + H2O = myo-inositol + phosphate [RHEA:24056]

Pathway: myo-inositol biosynthesis (polyol metabolism) in Fusarium vanettenii 77-13-4.
